A KEGG organism pathway
Organism: Nitrosococcus halophilus (Prokaryotes > Bacteria > other Gammaproteobacteria > Nitrosococcus)
The steps and any description are KEGG's general ones. This genome's genes are matched to them by orthology.

[Reactions]
  Squalene <=> Diploptene (R07322, EC 5.4.99.17). Catalysed by squalene-hopene/tetraprenyl-beta-curcumene cyclase: Nhal_1309.
  Squalene => Diplopterol. Squalene + H2O <=> Diplopterol (R07323, EC 4.2.1.129). Catalysed by squalene-hopene/tetraprenyl-beta-curcumene cyclase: Nhal_1309.

The pathway described above: Sesquiterpenoid and triterpenoid biosynthesis - Nitrosococcus halophilus
KEGG pathway nhl00909
Class: Metabolism > Metabolism of terpenoids and polyketides
